Trehalose biosynthesis in Micromonospora parathelypteridis

Class: Glycan biosynthesis. Proteins placed by automatic annotation (unreviewed entries).

Member: trehalose-phosphatase (EC 3.1.3.12). Genes: HNR20_003603 (A0A840W1P3)
  alpha,alpha-trehalose 6-phosphate + H2O = alpha,alpha-trehalose + phosphate [RHEA:23420]
Other members. Genes: HNR20_005802 (A0A840VXF0)
